# Dorso-ventral axis formation - Colobus angolensis palliatus (Angola colobus)
KEGG pathway cang04320
Organism: Colobus angolensis palliatus (Angola colobus) (Eukaryotes > Animals > Mammals > Primates)
Projected from a reference pathway through KEGG orthologs, so not all of it need apply to this organism.
Class: Organismal Systems > Development and regeneration

Interactions and regulation (reference wiring, genes placed by orthology):
Key: -> activation, -| inhibition, => induced expression, =| repressed expression, --- binding, -+- dissociation, ..> indirect effect, -/- lost interaction, ... state change.
EGFR -> GRB2
SOS1/SOS2 --- GRB2
KRAS --- GRB2
KRAS -> BRAF
BRAF phosphorylates MAP2K1
MAP2K1 phosphorylates MAPK3/MAPK1
MAPK3/MAPK1 phosphorylates ETS1
MAPK3/MAPK1 -| ETV7/ETV6

Genes:
SPIRE2 (105501919): spire [K02098]
SPIRE1 (105507918): spire [K02098]
PIWIL4 (105500897): aubergine [K02156]
PIWIL2 (105510181): aubergine [K02156]
PIWIL3 (105522281): aubergine [K02156]
PIWIL1 (105525519): aubergine [K02156]
FMN2 (105521547): formin 2 [K02184]
NOTCH1 (105522807): neurogenic locus notch homolog protein 1 [K02599]
CPEB2 (105515538): cytoplasmic polyadenylation element-binding protein [K02602]
CPEB4 (105515861): cytoplasmic polyadenylation element-binding protein [K02602]
CPEB3 (105515894): cytoplasmic polyadenylation element-binding protein [K02602]
105520269: cytoplasmic polyadenylation element-binding protein [K02602]
ETS1 (105506490): C-ets-1 [K02678]
SOS1 (105507449): son of sevenless homolog 1 [K03099]
SOS2 (105522392): son of sevenless homolog 2 isoform X1 [K03099]
ETV7 (105514170): ETS translocation variant 6/7 [K03211]
ETV6 (105520136): ETS translocation variant 6/7 [K03211]
EGFR (105500265): epidermal growth factor receptor [K04361; EC 2.7.10.1]
GRB2 (105513930): growth factor receptor-bound protein 2 [K04364]
BRAF (105511179): serine/threonine-protein kinase B-raf [K04365; EC 2.7.11.1]
MAP2K1 (105510526): dual specificity mitogen-activated protein kinase kinase 1 [K04368; EC 2.7.12.2]
MAPK3 (105505634): mitogen-activated protein kinase 3 isoform X1 [K04371; EC 2.7.11.24]
MAPK1 (105515489): mitogen-activated protein kinase 1 [K04371; EC 2.7.11.24]
KRAS (105515217): GTPase KRas isoform X1 [K07827]
NOTCH2 (105505250): neurogenic locus notch homolog protein 2 [K20994]
NOTCH3 (105519866): neurogenic locus notch homolog protein 3 [K20995]
NOTCH4 (105513776): neurogenic locus notch homolog protein 4 isoform X1 [K20996]
